Malonyl-CoA biosynthesis in Pseudomonas aeruginosa PAO1

Class: Lipid metabolism. Proteins placed by automatic annotation (unreviewed entries).

Sub-pathway: malonyl-CoA from acetyl-CoA
Step 1 of 1: biotin carboxylase (EC 6.3.4.14). Genes: PA5436 (Q9HTD0)
  N(6)-biotinyl-L-lysyl-[protein] + hydrogencarbonate + ATP = N(6)-carboxybiotinyl-L-lysyl-[protein] + ADP + phosphate + H(+) [RHEA:13501]
